Carbapenem biosynthesis - Microcystis ichthyoblabe
KEGG pathway micd00332
Organism: Microcystis ichthyoblabe (Prokaryotes > Bacteria > Cyanobacteriota > Microcystis)
The steps and any description are KEGG's general ones. This genome's genes are matched to them by orthology.
Only part of this genome's gene assignments is listed here.
Class: Metabolism > Biosynthesis of other secondary metabolites

Carbapenems are broad-spectrum beta-lactam antibiotics, which are often considered as the antibiotics of last resort. A naturally occurring carbapenem, thienamycin, was first discovered in Streptomyces cattleya. This diagram shows how a simple carbapenem, carbapenem-3-carboxylate, is synthesized from malonyl-CoA and pyrroline-5-carboxylate. For structurally complex carbapenems, such as thienamycin, olivanic acid, epi-thienamycin and carbapenems of the OA-6129 group, uncertainty remains about the mechanism and timing for the inversion of the C-5 carbapenam bridgehead, the desaturation of the C-2/C-3 bond and the attachment of the C-2 and C-6 side chains.

Reactions:
* L-Glutamate => L-Glutamyl 5-phosphate. ATP + L-Glutamate <=> ADP + L-Glutamyl 5-phosphate (R00239, EC 2.7.2.11). Catalysed by glutamate 5-kinase: proB (ACQY1Y_11155).
